Pentose and glucuronate interconversions - Candidatus Fluviicola riflensis
KEGG pathway flu00040
Organism: Candidatus Fluviicola riflensis (Prokaryotes > Bacteria > Bacteroidota > Fluviicola)
Genes are placed on KEGG's reference pathway by orthology. The organism may not use every step.
Class: Metabolism > Carbohydrate metabolism

Reactions
UDP-glucose <=> UDP-glucuronate. UDP-glucose + H2O + 2 NAD+ <=> UDP-glucuronate + 2 NADH + 2 H+ (R00286, EC 1.1.1.22). Catalysed by UDPglucose 6-dehydrogenase: CHH17_01435.
2,5-Dioxopentanoate => 2-Oxoglutarate. 2,5-Dioxopentanoate + NADP+ + H2O <=> 2-Oxoglutarate + NADPH + H+ (R00264, EC 1.2.1.26). Catalysed by 2,5-dioxopentanoate dehydrogenase: CHH17_03160.
D-Ribulose 5-phosphate <=> D-Xylulose 5-phosphate (R01529, EC 5.1.3.1). Catalysed by ribulose-phosphate 3-epimerase: CHH17_07620, CHH17_08485.
